Organism: Bipolaris sorokiniana ND90Pr. Proteins placed by automatic annotation (unreviewed entries).

Member: very-long-chain (3R)-3-hydroxyacyl-CoA dehydratase (EC 4.2.1.134). Genes: COCSADRAFT_159899 (M2SC60), COCSADRAFT_91005 (M2SMM1)
  a very-long-chain (3R)-3-hydroxyacyl-CoA = a very-long-chain (2E)-enoyl-CoA + H2O [RHEA:45812]
Member: very-long-chain 3-oxoacyl-CoA reductase (EC 1.1.1.330). Genes: COCSADRAFT_88402 (M2T788)
  a very-long-chain (3R)-3-hydroxyacyl-CoA + NADP(+) = a very-long-chain 3-oxoacyl-CoA + NADPH + H(+) [RHEA:48680]

Pathway: fatty acid biosynthesis (lipid metabolism) in Bipolaris sorokiniana ND90Pr.
